Organism: Allostreptomyces psammosilenae. Proteins placed by automatic annotation (unreviewed entries).

Member: trehalose-phosphatase (EC 3.1.3.12). Genes: FHU37_004656 (A0A853A0H7)
  alpha,alpha-trehalose 6-phosphate + H2O = alpha,alpha-trehalose + phosphate [RHEA:23420]
Other members. Genes: FHU37_000179 (A0A852ZLH7)

Pathway: trehalose biosynthesis (glycan biosynthesis) in Allostreptomyces psammosilenae.
